754.3 (emmamglass/PATHGENN), a genome-scale metabolic model of Pasteurella dagmatis: subsystems with one or two reactions
The model file names no subsystems; reactions are grouped by the subsystem or pathway that their identifiers have in BiGG, VMH, KEGG or MetaCyc, so a group may be only a fragment of its pathway.
Gene identifiers with a prefix, such as pbs:Plabr_0677, appear to be sequence matches in KEGG and can belong to other species.

1. rxn07573, EC 1.1.1.-
   3-Oxostearoyl-CoA + NADPH + H+ ⇌ 3-Hydroxystearoyl-CoA + NADP  (cytosol)
   Genes: pdag:4362423_00074 or pdag:4362423_01541
Subsystem: Biosynthesis of unsaturated fatty acids

1. L-Lysine 2,3-aminomutase, EC 5.4.3.2
   L-Lysine ⇌ L-beta-Lysine  (cytosol)
   Genes: pbs:Plabr_0677
2. Butanoyl-CoA:acetoacetate CoA-transferase, EC 2.8.3.9
   Acetoacetate + Butyryl-CoA ⇌ Acetoacetyl-CoA + Butyrate  (cytosol)
   Genes: pdag:4362423_01902 or pdag:4362423_01901
Subsystem: Lysine degradation

1. 3-Hydroxypropionyl-CoA hydro-lyase, EC 4.2.1.116, 4.2.1.17
   3-Hydroxypropanoyl-CoA ⇌ Acrylyl-CoA + H2O  (cytosol)
   Genes: dex:HWD60_13890
2. Malonyl-CoA Decarboxylase, EC 4.1.1.9
   H+ + Malonyl-CoA → CO2 + Acetyl-CoA  (cytosol)
   Genes: sme:SMa0151
Subsystem: beta-Alanine metabolism

1. Atech2, EC 4.2.1.119, 4.2.1.17, 4.2.1.55
   3-Hydroxybutanoyl-CoA ⇌ H2O + Crotonyl-CoA  (cytosol)
   Genes: dex:HWD60_13890
Subsystem: unsaturated, even numbered fatty acid beta-oxidation

1. butanal dehydrogenase, EC 1.2.1.10, 1.2.1.57, 1.2.1.87
   Butanal + NAD + CoA ⇌ NADH + H+ + Butyryl-CoA  (cytosol)
   Genes: pdag:4362423_01775
2. Butanoyl-CoA:acetate CoA-transferase, EC 2.8.3.8
   Butyryl-CoA + Acetate ⇌ Butyrate + Acetyl-CoA  (cytosol)
   Genes: pdag:4362423_01902 or pdag:4362423_01901
Subsystem: Butanoate metabolism

1. Udp-N-Acetyl-D-Glucosamine:Undecaprenyl-Phosphate N-Acetyl-D-Glucosamine Phosphotransferase, EC 2.7.8.33
   UDP-N-acetylglucosamine + Undecaprenylphosphate ⇌ Undecaprenyl diphospho N-acetyl-glucosamine + UMP  (cytosol)
   Genes: gur:Gura_3046 or gme:Gmet_2161 or pdag:4362423_00539
Subsystem: enterobacterial common antigen biosynthesis

1. ALAR, EC 5.1.1.1
   L-Alanine ⇌ D-Alanine  (cytosol)
   Genes: pdag:4362423_00880
2. ALAALAr, EC 6.3.2.4
   2 D-Alanine + ATP → ADP + Phosphate + H+ + Ala-Ala  (cytosol)
   Genes: pdag:4362423_00244 or mmn:midi_01206
Subsystem: D-Alanine metabolism

1. D-Ribose Pyranase, EC 5.-.-.-, 5.4.99.-, 5.4.99.62
   Ribose ⇌ beta-D-Ribofuranose  (cytosol)
   Genes: pdag:4362423_01198
Subsystem: ribose phosphorylation

1. GDPmannose:dolichyl-phosphate O-beta-D-mannosyltransferase, EC 2.4.1.83
   GDP-mannose + Dolichyl phosphate + H+ ⇌ Dolichyl phosphate D-mannose + GDP  (cytosol)
   Genes: bvo:Pan97_49090 or fib:A6C57_03570 or nph:NP_4658A
Subsystem: N-Glycan biosynthesis

1. ATP:molybdopterin adenylyltransferase, EC 2.7.7.75
   Molybdopterin + ATP ⇌ 5'-O-{[({[(5aR,8R,9aR)-2-amino-4-oxo-6-sulfanyl-7-sulfido-3,5,5a,8,9a,10-hexahydro-4H-pyrano[3,2-g]pteridin-8-yl]methoxy}phosphinato)oxy]phosphinato}adenosine + PPi  (cytosol)
   Genes: rpne:NCTC8284_03738 or pdag:4362423_01385
2. Adenylyl-Molybdopterin:Molybdate Molybdate Transferase (Amp-Forming), EC 2.10.1.1
   Molybdate + 5'-O-{[({[(5aR,8R,9aR)-2-amino-4-oxo-6-sulfanyl-7-sulfido-3,5,5a,8,9a,10-hexahydro-4H-pyrano[3,2-g]pteridin-8-yl]methoxy}phosphinato)oxy]phosphinato}adenosine + H+ ⇌ Mo-molybdopterin + H2O + AMP  (cytosol)
   Genes: pdag:4362423_00706 or mnr:ACZ75_25005 or iva:Isova_2221 or aai:AARI_04680 or gho:AL542_04300
Subsystem: molybdenum cofactor biosynthesis

1. epsilon-Caprolactone lactonohydrolase, EC 3.1.1.-, 3.1.1.17
   2-Oxepanone + H2O → 6-Hydroxyhexanoate + H+  (cytosol)
   Genes: pdag:4362423_01633 or kphy:AOZ06_24390 or lmoi:VV02_08280
Subsystem: Caprolactam degradation

1. FMNH2:NAD+ oxidoreductase, EC 1.5.1.-, 1.5.1.29, 1.5.1.39
   FMNH2 + NAD ⇌ NADH + FMN + H+  (cytosol)
   Genes: pdag:4362423_01844 or lde:LDBND_1905
Subsystem: Butirosin and neomycin biosynthesis

1. Itaconate--CoA ligase (ADP-forming), EC 6.2.1.5
   Itaconate + ATP + CoA ⇌ Itaconyl-CoA + ADP + Phosphate  (cytosol)
   Genes: pdag:4362423_00898 or pdag:4362423_00897
Subsystem: C5-Branched dibasic acid metabolism

1. Transketolase, Putative, EC 2.2.1.1
   D-fructose-6-phosphate + Glyceraldehyde3-phosphate ⇌ D-Xylulose5-phosphate + D-Erythrose4-phosphate  (cytosol)
   Genes: pdag:4362423_01639
2. Sedoheptulose 1,7-Bisphosphate D-Glyceraldehyde-3-Phosphate-Lyase, EC 4.1.2.-, 4.1.2.13
   Glycerone-phosphate + D-Erythrose4-phosphate ⇌ Sedoheptulose 1,7-bisphosphate  (cytosol)
   Genes: pdag:4362423_01916 or pdag:4362423_02014
Subsystem: Carbon fixation in photosynthetic organisms

1. Phosphoenolpyruvate:glycerone phosphotransferase, EC 2.7.1.121
   Phosphoenolpyruvate + Glycerone → Pyruvate + Glycerone-phosphate  (cytosol)
   Genes: cub:BJK06_17685
Subsystem: glycerol degradation V

1. 4-Glutathionyl Cyclophosphamide Hydrolase, EC 2.5.1.18
   Aldophosphamide + GSH ⇌ 4-Glutathionyl cyclophosphamide + H2O  (cytosol)
   Genes: aeu:ACEE_08180 or pdag:4362423_01245 or mme:Marme_2978 or labt:FIU93_16430
Subsystem: Drug metabolism - cytochrome P450

1. O3-Acetyl-L-serine acetate-lyase (adding hydrogen sulfide), EC 2.5.1.47
   O-Acetyl-L-serine + Selenide ⇌ Selenocysteine + Acetate  (cytosol)
   Genes: pfla:Pflav_073950 or pdag:4362423_02060
Subsystem: superpathway of seleno-compound metabolism

1. 1-deoxy-1-imino-D-erythrose 4-phosphate synthase, EC 2.2.1.1
   Aminofructose 6-phosphate + ribose-5-phosphate ⇌ Iminoerythrose 4-phosphate + Sedoheptulose7-phosphate  (cytosol)
   Genes: pdag:4362423_01639
2. rxn04448, EC 4.2.1.144
   AminoDHS → AHBA + H2O + H+  (cytosol)
   Genes: dfe:Dfer_3211
Subsystem: Biosynthesis of ansamycins

1. Carbonic acid hydro-lyase, EC 4.2.1.1
   H+ + H2CO3 ⇌ H2O + CO2  (cytosol)
   Genes: pdag:4362423_00063 or asip:AQUSIP_11000 or pdag:4362423_00812
Subsystem: cyanate degradation

1. Cmp-3-Deoxy-D-Manno-Oct-2-Ulosonate:(Kdo)2-Lipid Iva 3-Deoxy-D-Manno-Oct-2-Ulosonate Transferase [(2->8) Glycosidic Bond-Forming], EC 2.4.99.14
   CMP-KDO + kdo2-lipid iva ⇌ Kdo3-lipid IVA + CMP + H+  (cytosol)
   Genes: hhl:Halha_2401 or pdag:4362423_01454 or hor:Hore_18890
Subsystem: Kdo transfer to lipid IVA III (Chlamydia)

1. Acrylamidase, EC 3.5.1.4
   Acrylamide + H2O → Acrylate + NH3  (cytosol)
   Genes: lagg:B0E33_10030
Subsystem: Styrene degradation

1. 4-isopropenyl-7-methyloxepan-2-one lactonohydrolase, EC 3.1.1.83
   (4S,7R)-4-Isopropenyl-7-methyl-2-oxo-oxepanone + H2O → (3S)-6-Hydroxy-3-isopropenyl-heptanoate + H+  (cytosol)
   Genes: kphy:AOZ06_24390 or lmoi:VV02_08280
Subsystem: Limonene and pinene degradation

1. Pyruvate Dehydrogenase, EC 1.2.1.-, 1.2.1.M10, 1.2.4.1
   NAD + CoA + Pyruvate ⇌ NADH + CO2 + Acetyl-CoA  (cytosol)
   Genes: pdag:4362423_00572 or dca:Desca_0775 or pdag:4362423_00573 or pdag:4362423_00571
Subsystem: pyruvate fermentation to acetate and lactate I

1. Toluene,NADPH:oxogen oxidoreductase (2-hydroxylating), EC 1.14.13.7
   Toluol + NADPH + O2 + H+ → o-Cresol + H2O + NADP  (cytosol)
   Genes: aql:BXU06_12775 or ajo:RZ95_18640
2. o-Cresol,NADPH:oxogen oxidoreductase (2-hydroxylating), EC 1.14.13.7
   NADPH + O2 + H+ + o-Cresol → 3-Methylcatechol + H2O + NADP  (cytosol)
   Genes: aql:BXU06_12775 or ajo:RZ95_18640
Subsystem: Toluene degradation

1. D-Arabinose-5-Phosphate Aldose-Ketose-Isomerase, EC 5.3.1.13
   D-Ribulose5-phosphate ⇌ D-Arabinose5-phosphate  (cytosol)
   Genes: pdag:4362423_00847
Subsystem: superpathway of (Kdo)2-lipid A biosynthesis

1. Sulfatide sulfohydrolase, EC 3.1.6.1, 3.1.6.8
   Sulfatide + H2O ⇌ Cerebroside + Sulfate + H+  (cytosol)
   Genes: vir:X953_15095 or hrr:HZS55_14625 or ful:C4N20_10170
Subsystem: Sphingolipid metabolism

1. Estrone 3-sulfate sulfohydrolase, EC 3.1.6.1, 3.1.6.2
   Estrone 3-sulfate + H2O → Estrone + Sulfate + H+  (cytosol)
   Genes: vir:X953_15095 or hrr:HZS55_14625 or ful:C4N20_10170
Subsystem: Steroid hormone biosynthesis

1. R09265, EC 4.2.1.-
   7,9,12-Octaketide intermediate 2 ⇌ 7,9,12-Octaketide intermediate 3 + 2 H2O  (cytosol)
   Genes: tfu:Tfu_1222
Subsystem: Biosynthesis of type II polyketide backbone

1. 2-Oxoglutarate dehydrogenase complex, EC 1.2.1.M9, 1.2.4.2, 1.8.1.4
   NAD + CoA + 2-Oxoglutarate ⇌ NADH + CO2 + Succinyl-CoA  (cytosol)
   Genes: pdag:4362423_00573 or pdag:4362423_00900 or pdag:4362423_00899
Subsystem: superpathway of cytosolic glycolysis (plants), pyruvate dehydrogenase and TCA cycle

1. 4-amino-5-aminomethyl-2-methylpyrimidine aminohydrolase, EC 3.5.99.2
   NH3 + Toxopyrimidine → (4-amino-2-methylpyrimidin-5-yl)methanaminium + H2O + H+  (cytosol)
   Genes: pdag:4362423_01616
Subsystem: base-degraded thiamine salvage

1. Plasmanylcholine 2-acylhydrolase, EC 3.1.1.4
   1-Radyl-2-acyl-sn-glycero-3-phosphocholine + H2O ⇌ 1-Alkyl-sn-glycero-3-phosphocholine + Carboxylic acid + H+  (cytosol)
   Genes: pdag:4362423_01446
2. Plasmenylethanolamine 2-acylhydrolase, EC 3.1.1.4
   Plasmenylethanolamine + H2O ⇌ 1-Alkenylglycerophosphoethanolamine + Carboxylic acid + H+  (cytosol)
   Genes: pdag:4362423_01446
Subsystem: Ether lipid metabolism

1. Acetate Kinase (Ec:2.7.2.1), EC 2.7.2.15
   ATP + Acetate ⇌ ADP + Acetylphosphate  (cytosol)
   Genes: pdag:4362423_00700
2. Acetyl-Coa:Phosphate Acetyltransferase, EC 2.3.1.8
   Phosphate + Acetyl-CoA ⇌ CoA + Acetylphosphate  (cytosol)
   Genes: pdag:4362423_00699
Subsystem: Taurine and hypotaurine metabolism

1. 3-Hydroxybutanoate:Nad+ Oxidoreductase, Glyoxysome, EC 1.1.1.30
   (R)-3-Hydroxybutanoate + NAD ⇌ NADH + H+ + Acetoacetate  (cytosol)
   Genes: pdag:4362423_01898
2. Succinyl-Coa:Acetoacetate Coa-Transferase, EC 2.8.3.5
   Acetoacetate + Succinyl-CoA ⇌ Succinate + Acetoacetyl-CoA  (cytosol)
   Genes: bfv:C628_06315
Subsystem: Synthesis and degradation of ketone bodies

1. R06113, EC 3.2.1.122, 3.2.1.93
   H2O + Trehalose 6-phosphate ⇌ beta-D-Glucose + beta-D-Glucose 6-phosphate  (cytosol)
   Genes: pdag:4362423_01365
Subsystem: trehalose degradation I (low osmolarity)

1. Alcohol:Nad+ Oxidoreductase, EC 1.1.1.1
   (2-Naphthyl)methanol + NAD ⇌ 2-Naphthaldehyde + NADH + H+  (cytosol)
   Genes: pdag:4362423_01775
2. 1-Hydroxymethylnaphthalene:Nad+ Oxidoreductase, EC 1.1.1.1
   1-Naphthalenemethanol + NAD ⇌ 1-Naphthaldehyde + NADH + H+  (cytosol)
   Genes: pdag:4362423_01775
Subsystem: Naphthalene degradation

1. (R)-Prunasin beta-D-glucohydrolase, EC 3.2.1.118
   H2O + (R)-Prunasin ⇌ Mandelonitrile + ALPHA-D-GLUCOSE  (cytosol)
   Genes: now:GBF35_11770
2. amygdalin beta-glucosidase, EC 3.2.1.117
   (R)-Prunasin + ALPHA-D-GLUCOSE ⇌ (R)-Amygdalin + H2O  (cytosol)
   Genes: now:GBF35_11770
Subsystem: Cyanoamino acid metabolism

1. RXN-9458.ce
   2 Fe2+ [extracellular] ⇌ 2 Fe2+ [cytosol]
Subsystem: iron reduction and absorption

1. SULFITE-REDUCTASE-FERREDOXIN-RXN, EC 1.8.7.1
   6 Oxidized-ferredoxins + 3 H2O + H2S ⇌ 6 Reduced-ferredoxins + 6 H+ + Sulfite  (cytosol)
Subsystem: assimilatory sulfate reduction II

1. rxn41427_c, EC 2.8.1.m
   3 H+ + H2S + L-Aspartate4-semialdehyde + 2 Reduced-ferredoxins ⇌ H2O + Homocysteine + 2 Oxidized-ferredoxins  (cytosol)
Subsystem: L-methionine biosynthesis IV (archaea)

1. RXN-1744
   H+ + 6 Glycolate → 4 H2O + 2 CO2 + Acetate + 2 Succinate  (cytosol)
Subsystem: glycolate degradation II

1. RXN-11126
   2 N5-formyl-N5-hydroxy-L-ornithine + L-Glutamate + L-Lysine + L-Arginine + 2 L-Serine + L-Tyrosine + 2 L-Threonine + L-2,4-Diaminobutyrate ⇌ ferribactin + 12 H2O  (cytosol)
2. rxn42091_c
   11 ATP + L-Glutamate + L-Lysine + L-Arginine + 2 L-Serine + L-Tyrosine + 2 L-Threonine + L-2,4-Diaminobutyrate + 2 N5-formyl-N5-hydroxy-L-ornithine ⇌ H2O + 11 PPi + 11 AMP + 22 H+ + ferribactin  (cytosol)
Subsystem: pyoverdine I biosynthesis

1. L-Aspartate-4-Semialdehyde Hydro-Lyase (Adding Pyruvate And Cyclizing), EC 4.2.1.52
   Pyruvate + L-Aspartate4-semialdehyde → Dihydrodipicolinate + 2 H2O + H+  (cytosol)
Subsystem: L-lysine biosynthesis I

1. R09996
   2 NO ⇌ N2 + O2  (cytosol)
Subsystem: nitrite-dependent anaerobic methane oxidation

1. Reduced Flavodoxin:Dinitrogen Oxidoreductase (Atp-Hydrolysing), EC 1.19.6.1
   6 Reduced-flavodoxins + H2O + ATP + 7 H+ + N2 ⇌ 6 Oxidized-flavodoxins + ADP + Phosphate + 2 NH3  (cytosol)
Subsystem: nitrogen fixation II (flavodoxin)